(S)-3-hydroxy-3-methylglutaryl-CoA degradation in Trichoderma atroviride IMI 206040

Class: Metabolic intermediate metabolism. Proteins placed by automatic annotation (unreviewed entries).

Sub-pathway: acetoacetate from (S)-3-hydroxy-3-methylglutaryl-CoA
Step 1 of 1: hydroxymethylglutaryl-CoA lyase (EC 4.1.3.4). Genes: TRIATDRAFT_80728 (G9NSE6)
  (3S)-3-hydroxy-3-methylglutaryl-CoA = acetoacetate + acetyl-CoA [RHEA:24404]
